Organism: Pengzhenrongella frigida. Proteins placed by automatic annotation (unreviewed entries).

Sub-pathway: formate from pyruvate
Step 1 of 1: formate C-acetyltransferase (EC 2.3.1.54). Genes: pflB (EUA98_13610, A0A4Q5MXR0)
  formate + acetyl-CoA = pyruvate + CoA [RHEA:11844]

Pathway: pyruvate fermentation (fermentation) in Pengzhenrongella frigida.
